EMBL GEMs Porphyromonas bennonis DSM 23058 JCM 16335: Nucleotides and nucleic acids
Organism: Porphyromonas bennonis DSM 23058 JCM 16335
4 reactions and 1 gene.
The model file names no subsystems; reactions are grouped by the subsystem or pathway that their identifiers have in BiGG, VMH, KEGG or MetaCyc, so a group may be only a fragment of its pathway.

reaction | equation | compartment | EC | gene rule | PMID
3NUCLE1: 3  nucleotidase  3  AMP | H2O + 3'-AMP => Adenosine + Phosphate | cytosol | 3.1.3.6 | WP_018107802.1 | -
3NUCLE2: 3  nucleotidase  3  UMP | H2O + 3'-UMP => Phosphate + Uridine | cytosol | 3.1.3.6 | WP_018107802.1 | -
3NUCLE3: 3  nucleotidase  3  cMP | H2O + 3'-cmp => Cytidine + Phosphate | cytosol | 3.1.3.6 | WP_018107802.1 | -
3NUCLE4: 3  nucleotidase  guanosine 3  phosphate | H2O + 3'-GMP => Guanosine + Phosphate | cytosol | 3.1.3.6 | WP_018107802.1 | -